A KEGG organism pathway
Organism: Metapseudomonas furukawaii (Prokaryotes > Bacteria > other Gammaproteobacteria > Metapseudomonas)
Derived from the reference map by orthology, which does not show that the pathway is active here.

## Reaction sequence 1
Step 1: Catechol => 2-Hydroxymuconate semialdehyde. Catechol + Oxygen <=> 2-Hydroxymuconate semialdehyde (R00816, EC 1.13.11.2). Catalysed by catechol 2,3-dioxygenase: bzaC (KF707C_15530), salC (KF707C_16100); catechol 2,3-dioxygenase: KF707C_20880.
Step 2: 2-Hydroxymuconate semialdehyde => 2-Hydroxymuconate. 2-Hydroxymuconate semialdehyde + NAD+ + H2O <=> 2-Hydroxymuconate + NADH + H+ (R02762, EC 1.2.1.85). Catalysed by aminomuconate-semialdehyde/2-hydroxymuconate-6-semialdehyde dehydrogenase: bzaD (KF707C_15540), salD (KF707C_16090).
Step 3: 2-Hydroxymuconate <=> gamma-Oxalocrotonate (R03966, EC 5.3.2.6). Catalysed by 4-oxalocrotonate tautomerase: bzaJ (KF707C_15600), salJ (KF707C_16030), KF707C_27330.
Step 4: gamma-Oxalocrotonate => 2-Hydroxy-2,4-pentadienoate. gamma-Oxalocrotonate <=> 2-Hydroxy-2,4-pentadienoate + CO2 (R02602, EC 4.1.1.77). Catalysed by 2-oxo-3-hexenedioate decarboxylase: bzaI (KF707C_15590), SalI (KF707C_16040).
Alternative to steps 2-4: 2-Hydroxymuconate semialdehyde => 2-Hydroxy-2,4-pentadienoate. 2-Hydroxy-2,4-pentadienoate + Formate <=> 2-Hydroxymuconate semialdehyde + H2O (R02604, EC 3.7.1.9). Catalysed by 2-hydroxymuconate-semialdehyde hydrolase: bzaE (KF707C_15550), salE (KF707C_16080).
Step 5: 2-Hydroxy-2,4-pentadienoate => 4-Hydroxy-2-oxopentanoate. 2-Hydroxy-2,4-pentadienoate + H2O <=> 4-Hydroxy-2-oxopentanoate (R02601, EC 4.2.1.80). Catalysed by 2-oxopent-4-enoate/cis-2-oxohex-4-enoate hydratase: KF707C_12170, bzaF (KF707C_15560), salF (KF707C_16070), bphX1 (KF707C_16250).
Step 6: 4-Hydroxy-2-oxopentanoate => Pyruvate + Acetaldehyde. Acetaldehyde + Pyruvate <=> 4-Hydroxy-2-oxopentanoate (R00750, EC 4.1.3.39). Catalysed by 4-hydroxy 2-oxovalerate aldolase: bzaH (KF707C_15580); 4-hydroxy-2-oxovalerate/4-hydroxy-2-oxohexanoate aldolase: KF707C_12190, salH (KF707C_16050), bphX3 (KF707C_16230).
Step 7: Acetaldehyde <=> Acetyl-CoA. Acetaldehyde + CoA + NAD+ <=> Acetyl-CoA + NADH + H+ (R00228, EC 1.2.1.10). Catalysed by acetaldehyde dehydrogenase: bzaG (KF707C_15570); acetaldehyde/propanal dehydrogenase: KF707C_12180, salG (KF707C_16060), bphX2 (KF707C_16240).
Step 8: New starting compound: 4-Methylcatechol => 2-Hydroxy-5-methyl-cis,cis-muconic semialdehyde. 4-Methylcatechol + Oxygen <=> 2-Hydroxy-5-methyl-cis,cis-muconic semialdehyde (R05295, EC 1.13.11.2). Catalysed by catechol 2,3-dioxygenase: bzaC, salC; catechol 2,3-dioxygenase: KF707C_20880.
Step 9: 2-Hydroxy-5-methyl-cis,cis-muconic semialdehyde => 2-Hydroxy-5-methyl-cis,cis-muconate. 2-Hydroxy-5-methyl-cis,cis-muconic semialdehyde + NAD+ + H2O <=> 2-Hydroxy-5-methyl-cis,cis-muconate + NADH + H+ (R05353, EC 1.2.1.85). Catalysed by aminomuconate-semialdehyde/2-hydroxymuconate-6-semialdehyde dehydrogenase: bzaD, salD.
Step 10: 2-Hydroxy-5-methyl-cis,cis-muconate <=> 2-Oxo-5-methyl-cis-muconate (R05389, EC 5.3.2.6). Catalysed by 4-oxalocrotonate tautomerase: bzaJ, salJ, KF707C_27330.
Step 11: 2-Oxo-5-methyl-cis-muconate => 2-Hydroxy-cis-hex-2,4-dienoate. 2-Oxo-5-methyl-cis-muconate <=> 2-Hydroxy-cis-hex-2,4-dienoate + CO2 (R05374, EC 4.1.1.77). Catalysed by 2-oxo-3-hexenedioate decarboxylase: bzaI, SalI.
Alternative to steps 9-11: 2-Hydroxy-5-methyl-cis,cis-muconic semialdehyde => 2-Hydroxy-cis-hex-2,4-dienoate. 2-Hydroxy-5-methyl-cis,cis-muconic semialdehyde + H2O <=> Formate + 2-Hydroxy-cis-hex-2,4-dienoate (R05865, EC 3.7.1.9). Catalysed by 2-hydroxymuconate-semialdehyde hydrolase: bzaE, salE.
Step 12: 2-Hydroxy-cis-hex-2,4-dienoate => 4-Hydroxy-2-oxohexanoic acid. 2-Hydroxy-cis-hex-2,4-dienoate + H2O <=> 4-Hydroxy-2-oxohexanoic acid (R05864, EC 4.2.1.132). Catalysed by 2-oxopent-4-enoate/cis-2-oxohex-4-enoate hydratase: KF707C_12170, bzaF, salF, bphX1.
Step 13: 4-Hydroxy-2-oxohexanoic acid => Pyruvate + Propanal. Propanal + Pyruvate <=> 4-Hydroxy-2-oxohexanoic acid (R05298, EC 4.1.3.43). Catalysed by 4-hydroxy-2-oxovalerate/4-hydroxy-2-oxohexanoate aldolase: KF707C_12190, salH, bphX3.
Step 14: Propanal <=> Propanoyl-CoA. Propanal + NAD+ + CoA <=> Propanoyl-CoA + NADH + H+ (R09097, EC 1.2.1.87). Catalysed by acetaldehyde/propanal dehydrogenase: KF707C_12180, salG, bphX2.

## Reaction sequence 2
Step 1: Benzoate => (1R,6S)-1,6-Dihydroxycyclohexa-2,4-diene-1-carboxylate. Benzoate + NADH + H+ + Oxygen <=> (1R,6S)-1,6-Dihydroxycyclohexa-2,4-diene-1-carboxylate + NAD+ (R05621, EC 1.14.12.10). Catalysed by benzoate/toluate 1,2-dioxygenase subunit alpha: bzaA1 (KF707C_15490), KF707C_28470; benzoate/toluate 1,2-dioxygenase subunit beta: bzaA2 (KF707C_15500), KF707C_28460; benzoate/toluate 1,2-dioxygenase reductase component: bzaA3 (KF707C_15510), KF707C_28450.
Step 2: (1R,6S)-1,6-Dihydroxycyclohexa-2,4-diene-1-carboxylate => Catechol. (1R,6S)-1,6-Dihydroxycyclohexa-2,4-diene-1-carboxylate + NAD+ <=> Catechol + NADH + CO2 + H+ (R00813, EC 1.3.1.25). Catalysed by dihydroxycyclohexadiene carboxylate dehydrogenase: bzaB (KF707C_15520), KF707C_28440.
Step 3: New starting compound: Toluate => cis-1,2-Dihydroxy-4-methylcyclohexa-3,5-diene-1-carboxylate. Toluate + Oxygen + NADH + H+ <=> cis-1,2-Dihydroxy-4-methylcyclohexa-3,5-diene-1-carboxylate + NAD+ (R05290, EC 1.14.12.-). Catalysed by benzoate/toluate 1,2-dioxygenase subunit alpha: bzaA1, KF707C_28470; benzoate/toluate 1,2-dioxygenase subunit beta: bzaA2, KF707C_28460; benzoate/toluate 1,2-dioxygenase reductase component: bzaA3, KF707C_28450.
Step 4: cis-1,2-Dihydroxy-4-methylcyclohexa-3,5-diene-1-carboxylate => 4-Methylcatechol. cis-1,2-Dihydroxy-4-methylcyclohexa-3,5-diene-1-carboxylate + NAD+ <=> 4-Methylcatechol + CO2 + NADH + H+ (R05292, EC 1.3.1.67). Catalysed by dihydroxycyclohexadiene carboxylate dehydrogenase: bzaB, KF707C_28440.
Step 5: New starting compound: o-Toluate => 1,2-Dihydroxy-6-methylcyclohexa-3,5-dienecarboxylate. o-Toluate + Oxygen + NADH + H+ <=> 1,2-Dihydroxy-6-methylcyclohexa-3,5-dienecarboxylate + NAD+ (R05428, EC 1.14.12.-). Catalysed by benzoate/toluate 1,2-dioxygenase subunit alpha: bzaA1, KF707C_28470; benzoate/toluate 1,2-dioxygenase subunit beta: bzaA2, KF707C_28460; benzoate/toluate 1,2-dioxygenase reductase component: bzaA3, KF707C_28450.
Step 6: 1,2-Dihydroxy-6-methylcyclohexa-3,5-dienecarboxylate => 2,3-Dihydroxytoluene. 1,2-Dihydroxy-6-methylcyclohexa-3,5-dienecarboxylate + NAD+ <=> 2,3-Dihydroxytoluene + NADH + CO2 + H+ (R05314, EC 1.3.1.68). Catalysed by dihydroxycyclohexadiene carboxylate dehydrogenase: bzaB, KF707C_28440.
Step 7: New starting compound: m-Methylbenzoate => 1,6-Dihydroxy-5-methylcyclohexa-2,4-dienecarboxylate. m-Methylbenzoate + NADH + Oxygen + H+ <=> 1,6-Dihydroxy-5-methylcyclohexa-2,4-dienecarboxylate + NAD+ (R05665, EC 1.14.12.-). Catalysed by benzoate/toluate 1,2-dioxygenase subunit alpha: bzaA1, KF707C_28470; benzoate/toluate 1,2-dioxygenase subunit beta: bzaA2, KF707C_28460; benzoate/toluate 1,2-dioxygenase reductase component: bzaA3, KF707C_28450.
Step 8: 1,6-Dihydroxy-5-methylcyclohexa-2,4-dienecarboxylate => 2,3-Dihydroxytoluene. 1,6-Dihydroxy-5-methylcyclohexa-2,4-dienecarboxylate + NAD+ <=> 2,3-Dihydroxytoluene + CO2 + NADH + H+ (R05309, EC 1.3.1.-). Catalysed by dihydroxycyclohexadiene carboxylate dehydrogenase: bzaB, KF707C_28440.

## Further reactions
Toluate => cis-1,2-Dihydroxy-4-methylcyclohexa-3,5-diene-1-carboxylate. Toluate + Oxygen + NADPH + H+ <=> cis-1,2-Dihydroxy-4-methylcyclohexa-3,5-diene-1-carboxylate + NADP+ (R05291, EC 1.14.12.-). Catalysed by benzoate/toluate 1,2-dioxygenase subunit alpha: bzaA1, KF707C_28470; benzoate/toluate 1,2-dioxygenase subunit beta: bzaA2, KF707C_28460; benzoate/toluate 1,2-dioxygenase reductase component: bzaA3, KF707C_28450.
cis-1,2-Dihydroxy-4-methylcyclohexa-3,5-diene-1-carboxylate => 4-Methylcatechol. cis-1,2-Dihydroxy-4-methylcyclohexa-3,5-diene-1-carboxylate + NADP+ <=> 4-Methylcatechol + CO2 + NADPH + H+ (R05293, EC 1.3.1.67). Catalysed by dihydroxycyclohexadiene carboxylate dehydrogenase: bzaB, KF707C_28440.
2,3-Dihydroxytoluene => 2-Hydroxy-6-keto-2,4-heptadienoate. 2,3-Dihydroxytoluene + Oxygen <=> 2-Hydroxy-6-keto-2,4-heptadienoate (R04089, EC 1.13.11.2). Catalysed by catechol 2,3-dioxygenase: bzaC, salC; catechol 2,3-dioxygenase: KF707C_20880.

Name of this pathway: Xylene degradation - Metapseudomonas furukawaii
KEGG pathway pfuw00622
Class: Metabolism > Xenobiotics biodegradation and metabolism

## Modules complete in this genome
Benzoate degradation, benzoate => catechol / methylbenzoate => methylcatechol (M00551)
Catechol meta-cleavage, catechol => acetyl-CoA / 4-methylcatechol => propanoyl-CoA (M00569)
